Reactions with no subsystem in Haliangium ochraceum (strain DSM 14365 / JCM 11303 / SMP-2) (part 1 of 6)
Subsystem of Path2Models BMID000000140992, a genome-scale metabolic model of Haliangium ochraceum (strain DSM 14365 / JCM 11303 / SMP-2). It holds 791 reactions and 892 genes.

- H(+) + 3-methyl-2-oxobutanoate + Enzyme N6-(lipoyl)lysine <-> CO(2) + [Dihydrolipoyllysine-residue (2-methylpropanoyl)transferase] S-(2-methylpropanoyl)dihydrolipoyllysine in the intracellular. 3-methyl-2-oxobutanoate:[dihydrolipoyllysine-residue (2-methylpropanoyl)transferase] lipoyllysine 2-oxidoreductase (decarboxylating, acceptor-2-methylpropanoylating) (EC 1.2.4.4), encoded by Hoch_2652 or Hoch_3236 or Hoch_3237. KEGG R01701.
- H(+) + (S)-3-methyl-2-oxovalerate + Enzyme N6-(lipoyl)lysine <-> CO(2) + [Dihydrolipoyllysine-residue (2-methylpropanoyl)transferase] S-(2-methylbutanoyl)dihydrolipoyllysine in the intracellular. (S)-3-Methyl-2-oxopentanoate:[dihydrolipoyllysine-residue (2-methylpropanoyl)transferase] lipoyllysine 2-oxidoreductase (decarboxylating, acceptor-2-methylpropanoylating) (EC 1.2.4.4), encoded by Hoch_2652 or Hoch_3236 or Hoch_3237. KEGG R04225.
- H(+) + 4-methyl-2-oxopentanoate + Enzyme N6-(lipoyl)lysine <-> CO(2) + [Dihydrolipoyllysine-residue (2-methylpropanoyl)transferase] S-(3-methylbutanoyl)dihydrolipoyllysine in the intracellular. 4-methyl-2-oxopentanoate:[dihydrolipoyllysine-residue (2-methylpropanoyl)transferase] lipoyllysine 2-oxidoreductase (decarboxylating, acceptor-2-methylpropanoylating) (EC 1.2.4.4), encoded by Hoch_2652 or Hoch_3236 or Hoch_3237. KEGG R01702.
- CoA + pyruvate + NAD(+) <-> NADH(2-) + CO(2) + acetyl-CoA(4-) in the intracellular. pyruvate:NAD+ 2-oxidoreductase (CoA-acetylating) (EC 1.2.1.-, 1.2.1.51, 1.2.4.1, 1.8.1.4, 2.3.1.12), encoded by Hoch_0240 or Hoch_3234 or Hoch_3235 or Hoch_3705 or Hoch_3706 or Hoch_3707 or Hoch_3708 or Hoch_4996 or MetaCyc_GI43_3252_MONOMER. KEGG R00209.
- acetyl-CoA(4-) + Carboxybiotin-carboxyl-carrier protein <-> malonyl-CoA(5-) + Holo-[carboxylase] in the intracellular. Acetyl-CoA:carbon-dioxide ligase (ADP-forming) (EC 6.4.1.2), encoded by Hoch_0256 or Hoch_0257 or Hoch_3652 or Hoch_3756. KEGG R04386.
- ATP + bicarbonate + Holo-[carboxylase] <-> Carboxybiotin-carboxyl-carrier protein + ADP + phosphate in the intracellular. biotin-carboxyl-carrier-protein:carbon-dioxide ligase (ADP-forming) (EC 6.3.4.14), encoded by Hoch_0257 or Hoch_0256 or Hoch_3652 or Hoch_3756. KEGG R04385.
- 5,6,7,8-tetrahydrosarcinapterin + acetyl-CoA(4-) <-> 5-methyltetrahydrosarcinapterin(4-) + CoA + carbon monoxide(1+) in the intracellular. Tetrahydrosarcinapterin + Acetyl-CoA <=> 5-Methyl-H4SPT + CoA + CO (EC 2.3.1.-), encoded by Hoch_1360 or Hoch_1361 or Hoch_2000 or Hoch_2001 or Hoch_2002 or Hoch_2566 or Hoch_2568 or Hoch_5970. KEGG R10219.
- H2O + 3-[(3aS,4S,5R,7aS)-5-hydroxy-7a-methyl-1-oxo-octahydro-1H-inden-4-yl]-3-oxopropanoyl-CoA <-> H(+) + 3-[(3aS,4S,5R,7aS)-5-hydroxy-7a-methyl-1-oxo-octahydro-1H-indene-4-carboxylate + acetyl-CoA(4-) in the intracellular. MNXR22346_i (EC 3.1.2.-), no gene assigned.
- 3 H(+) + acetyl-CoA(4-) + 3-hydroxyadipyl-CoA <-> CoA + 2-[(1R,6S)-1,6-dihydroxycyclohexa-2,4-dien-1-yl]acetyl-coA + 2 H2O in the intracellular. MNXR55229_i, encoded by MetaCyc_GI43_483_MONOMER or MetaCyc_GI43_1181_MONOMER or MetaCyc_GI43_1193_MONOMER or MetaCyc_GI43_1667_MONOMER or MetaCyc_GI43_3613_MONOMER or MetaCyc_GI43_3802_MONOMER or MetaCyc_GI43_4639_MONOMER or MetaCyc_GI43_4820_MONOMER or MetaCyc_GI43_4923_MONOMER or MetaCyc_GI43_5233_MONOMER or MetaCyc_GI43_5533_MONOMER or MetaCyc_GI43_6519_MONOMER.
- CoA + N(3')-acetyl-2-deoxystreptamine antibiotic <-> a 2-deoxystreptamine antibiotic + acetyl-CoA(4-) in the intracellular. Acetyl-CoA:2-deoxystreptamine-antibiotic N3'-acetyltransferase (EC 2.3.1.81), encoded by MetaCyc_GI43_4228_MONOMER. KEGG R04348.
- CoA + 3-oxo-5,6-dehydrosuberyl-CoA <-> acetyl-CoA(4-) + 2,3-dehydroadipyl-CoA in the intracellular. MNXR63950_i (EC 2.3.1.16, 2.3.1.n11), encoded by MetaCyc_GI43_502_MONOMER.
- H2O + 2,3-dehydroadipyl-CoA <-> 3-hydroxyadipyl-CoA in the intracellular. MNXR63951_i (EC 4.2.1.17), encoded by MetaCyc_GI43_483_MONOMER or MetaCyc_GI43_1181_MONOMER or MetaCyc_GI43_1193_MONOMER or MetaCyc_GI43_1667_MONOMER or MetaCyc_GI43_3613_MONOMER or MetaCyc_GI43_3802_MONOMER or MetaCyc_GI43_4639_MONOMER or MetaCyc_GI43_4820_MONOMER or MetaCyc_GI43_4923_MONOMER or MetaCyc_GI43_5233_MONOMER or MetaCyc_GI43_5533_MONOMER or MetaCyc_GI43_6519_MONOMER.
- H(+) + 3-hydroxyadipyl-CoA <-> 3,6-lactone of 3-hydroxyadinyl-CoA + H2O in the intracellular. MNXR63203_i, no gene assigned.
- H(+) + CoA + N-acetylphosphinatothricinate(2-) <-> acetyl-CoA(4-) + phosphinothricin(1-) in the intracellular. acetyl-CoA:phosphinothricin N-acetyltransferase (EC 2.3.1.183), encoded by MetaCyc_GI43_4438_MONOMER. KEGG R08938.
- CoA + β-ketovaleryl-CoA <-> acetyl-CoA(4-) + propanoyl-CoA in the intracellular. MNXR62625_i (EC 2.3.1.9), encoded by MetaCyc_GI43_3804_MONOMER.
- H(+) + NADH(2-) + propanoyl-CoA <-> CoA + NAD(+) + propanal in the intracellular. MNXR62675_i (EC 1.2.1.-), encoded by MetaCyc_GI43_5858_MONOMER.
- CoA + 2-oxoglutarate + NAD(+) <-> NADH(2-) + CO(2) + succinyl-CoA(5-) in the intracellular. 2-Oxoglutarate dehydrogenase complex (EC 1.2.1.52, 1.2.4.2, 1.8.1.4, 2.3.1.61), encoded by Hoch_0071 or Hoch_0072 or Hoch_0240 or Hoch_3234 or Hoch_3705 or Hoch_4994 or Hoch_4995 or Hoch_4996. KEGG R08549.
- 2 H(+) + 2-oxoglutarate + Enzyme N6-(lipoyl)lysine <-> CO(2) + [Dihydrolipoyllysine-residue succinyltransferase] S-succinyldihydrolipoyllysine in the intracellular. 2-oxoglutarate:[dihydrolipoyllysine-residue succinyltransferase]-lipoyllysine 2-oxidoreductase (decarboxylating, acceptor-succinylating) (EC 1.2.4.2), encoded by Hoch_0071 or Hoch_0072 or Hoch_0240 or Hoch_3234 or Hoch_3705 or Hoch_4994 or Hoch_4995 or Hoch_4996. KEGG R01700.
- NAD(+) + (2R,3S)-3-isopropylmalate(2-) <-> NADH(2-) + CO(2) + 4-methyl-2-oxopentanoate in the intracellular. RXN-13158.c (EC 1.1.1.85), encoded by Hoch_6339 or MetaCyc_GI43_6384_MONOMER. KEGG R10052.
- H(+) + 4-methyl-2-oxopentanoate + an [apo BCAA dehydrogenase E2 protein] N6-lipoyl-L-lysine <-> a [apo BCAA dehydrogenase E2 protein] N6-S-[3-methylbutanoyl]dihydrolipoyl-L-lysine + CO(2) in the intracellular. MNXR61998_i (EC 1.2.4.4), encoded by MetaCyc_GI43_3255_MONOMER.
- a [apo BCAA dehydrogenase E2 protein] N6-S-[3-methylbutanoyl]dihydrolipoyl-L-lysine + CoA <-> an [apo BCAA dehydrogenase E2 protein] N6-dihydrolipoyl-L-lysine + isovaleryl-CoA in the intracellular. MNXR61993_i (EC 2.3.1.168), no gene assigned.
- isobutyryl-CoA + an [apo BCAA dehydrogenase E2 protein] N6-dihydrolipoyl-L-lysine <-> an [apo BCAA dehydrogenase E2 protein] N6-S-[2-methylpropanoyl]dihydrolipoyl-L-lysine + CoA in the intracellular. MNXR19382_i (EC 2.3.1.168), no gene assigned.
- H(+) + 3-methyl-2-oxobutanoate + an [apo BCAA dehydrogenase E2 protein] N6-lipoyl-L-lysine <-> an [apo BCAA dehydrogenase E2 protein] N6-S-[2-methylpropanoyl]dihydrolipoyl-L-lysine + CO(2) in the intracellular. MNXR61463_i (EC 1.2.4.4), encoded by MetaCyc_GI43_3255_MONOMER.
- a cis-delta19-C38:1-[acp] + a malonyl-[acp] <-> a cis-delta21-3-oxo-C40:1-[acp] + CO(2) + holo-[acyl-carrier protein] in the intracellular. MNXR64018_i (EC 2.3.1.41), encoded by MetaCyc_GI43_5_MONOMER or MetaCyc_GI43_137_MONOMER or MetaCyc_GI43_241_MONOMER or MetaCyc_GI43_6449_MONOMER.
- H(+) + a cis-delta21-3-oxo-C40:1-[acp] + NADPH <-> a cis-delta21-3-hydroxyC40:1-[acp] + NADP(+) in the intracellular. MNXR64043_i (EC 1.1.1.100), no gene assigned.
- H(+) + (S)-2-hydroxy-2-ethyl-3-oxobutanoate + NADPH <-> (2R,3R)-2,3-dihydroxy-3-methylpentanoate + NADP(+) in the intracellular. MNXR3146_i (EC 1.1.1.86), no gene assigned.
- a (1'-hydroxy-3',5'-dioxo-2'-(3''-oxobutanoyl)cyclohexyl)-3,5-dioxohexanethioate-[PKS-acp] + NADPH <-> a (1',5'-dihydroxy-3'-oxo-2'-(3''-oxobutanoyl)cyclohexyl)-3,5-dioxohexanethioate-[PKS-acp] + NADP(+) in the intracellular. MNXR24381_i (EC 1.3.1.-), encoded by MetaCyc_GI43_564_MONOMER or MetaCyc_GI43_570_MONOMER or MetaCyc_GI43_1364_MONOMER or MetaCyc_GI43_1459_MONOMER or MetaCyc_GI43_2347_MONOMER or MetaCyc_GI43_3100_MONOMER or MetaCyc_GI43_3243_MONOMER or MetaCyc_GI43_4328_MONOMER or MetaCyc_GI43_4949_MONOMER or MetaCyc_GI43_5173_MONOMER or MetaCyc_GI43_5338_MONOMER or MetaCyc_GI43_5374_MONOMER or MetaCyc_GI43_5819_MONOMER or MetaCyc_GI43_6141_MONOMER or MetaCyc_GI43_6585_MONOMER.
- glycolaldehyde + H(+) + NADPH <-> ethylene glycol + NADP(+) in the intracellular. RXN-14023, encoded by MetaCyc_GI43_2712_MONOMER or MetaCyc_GI43_4056_MONOMER or MetaCyc_GI43_4591_MONOMER or MetaCyc_GI43_4982_MONOMER or MetaCyc_GI43_5273_MONOMER or MetaCyc_GI43_5333_MONOMER or MetaCyc_GI43_5858_MONOMER.
- (4S)-4-hydroxy-2,3,4,5-tetrahydro-(2S)-dipicolinate + NADPH + H(+) <-> (S)-2,3,4,5-tetrahydrodipicolinate(2-) + NADP(+) + H2O in the intracellular. RXN-14014, encoded by MetaCyc_GI43_2455_MONOMER.
- H(+) + an enoylglutaryl-[acp] methyl ester + NADPH <-> a glutaryl-[acp] methyl ester + NADP(+) in the intracellular. MNXR21508_i (EC 1.3.1.10), no gene assigned.
- a 3-oxo-pimelyl-[acp] methyl ester + CO(2) + holo-[acyl-carrier protein] <-> a glutaryl-[acp] methyl ester + a malonyl-[acp] in the intracellular. MNXR37413_i (EC 2.3.1.41), encoded by MetaCyc_GI43_5_MONOMER or MetaCyc_GI43_137_MONOMER or MetaCyc_GI43_241_MONOMER or MetaCyc_GI43_6449_MONOMER.
- a palmitoyl-[acp] + a malonyl-[acp] <-> a 3-oxo-stearoyl-[acp] + CO(2) + holo-[acyl-carrier protein] in the intracellular. RXN3O-1803, encoded by MetaCyc_GI43_5_MONOMER or MetaCyc_GI43_137_MONOMER or MetaCyc_GI43_241_MONOMER or MetaCyc_GI43_6449_MONOMER.
- H(+) + a palmitoyl-[acp] + malonyl-CoA <-> a 3-oxo-stearoyl-[acp] + CoA + CO(2) in the intracellular. MNXR63788_i (EC 2.3.1.41), encoded by MetaCyc_GI43_2988_MONOMER or MetaCyc_GI43_5_MONOMER or MetaCyc_GI43_137_MONOMER or MetaCyc_GI43_241_MONOMER or MetaCyc_GI43_6449_MONOMER.
- H(+) + a 3-oxo-stearoyl-[acp] + NADPH <-> a (R)-3-hydroxystearoyl-[acp] + NADP(+) in the intracellular. MNXR23932_i (EC 1.1.1.100), encoded by MetaCyc_GI43_2989_MONOMER.
- a trans-octadec-2-enoyl-[acp] + H2O <-> a (R)-3-hydroxystearoyl-[acp] in the intracellular. MNXR23933_i (EC 4.2.1.59), no gene assigned.
- H(+) + an enoylpimelyl-[acp] methyl ester + NADPH <-> a pimelyl-[acp] methyl ester + NADP(+) in the intracellular. MNXR21512_i (EC 1.3.1.10), no gene assigned.
- H(+) + a pimelyl-[acp] + methanol <-> a pimelyl-[acp] methyl ester + H2O in the intracellular. MNXR21513_i (EC 3.1.1.85), no gene assigned.
- H(+) + H(+) + apo-4'-lycopenoate + NADPH <-> apo-4'-lycopenal + H2O + NADP(+) in the intracellular. MNXR62516_i (EC 1.2.1.-), encoded by MetaCyc_GI43_2712_MONOMER or MetaCyc_GI43_4056_MONOMER or MetaCyc_GI43_4591_MONOMER or MetaCyc_GI43_4982_MONOMER or MetaCyc_GI43_5273_MONOMER or MetaCyc_GI43_5333_MONOMER or MetaCyc_GI43_5858_MONOMER.
- all-trans-3,4-didehydrolycopene <-> apo-4'-lycopenal in the intracellular. MNXR21848_i, encoded by MetaCyc_GI43_5502_MONOMER.
- H(+) + [protein]-disulfide + NADPH <-> [protein]-dithiol + NADP(+) in the intracellular. protein-dithiol:NADP+ oxidoreductase (EC 1.8.1.8), encoded by MetaCyc_GI43_3290_MONOMER. KEGG R03914.
- H(+) + NADPH + 3-[(3aS,4S,7aS)-7a-methyl-1,5-dioxo-octahydro-1H-inden-4-yl]propanoyl-CoA <-> 5-hydroxy-3-[(3aS,4S,5R,7aS)-7a-methyl-1,5-dioxo-octahydro-1H-inden-4-yl]propanoyl-CoA + NADP(+) in the intracellular. MNXR22342_i (EC 1.1.1.145), no gene assigned.
- AH2 + (2E)-3-[(3aS,4S,5R,7aS)-5-hydroxy-7a-methyl-1-oxo-octahydro-1H-inden-4-yl]prop-2-enoyl-CoA <-> 5-hydroxy-3-[(3aS,4S,5R,7aS)-7a-methyl-1,5-dioxo-octahydro-1H-inden-4-yl]propanoyl-CoA + an oxidized electron acceptor in the intracellular. MNXR62680_i (EC 1.3.99.-), no gene assigned.
- AH2 + fumarate(2-) <-> succinate(2-) + an oxidized electron acceptor in the intracellular. succinate:acceptor oxidoreductase (EC 1.3.99.1), encoded by Hoch_5879 or Hoch_5880 or Hoch_5881 or MetaCyc_GI43_5924_MONOMER or MetaCyc_GI43_5925_MONOMER. KEGG R00412.
- AH2 + 2-dehydro-D-gluconate <-> D-gluconate + an oxidized electron acceptor in the intracellular. D-Gluconate:acceptor 2-oxidoreductase (EC 1.1.99.3), no gene assigned. KEGG R01742.
- H2O + carbon monoxide + an oxidized electron acceptor <-> CO(2) + AH2 in the intracellular. MNXR58298_i (EC 1.2.99.2), encoded by MetaCyc_GI43_2012_MONOMER or MetaCyc_GI43_4597_MONOMER.
- AH2 <-> an oxidized electron acceptor + H2 in the intracellular. hydrogen:(acceptor) oxidoreductase (EC 1.12.1.2, 1.12.2.1, 1.12.99.6), no gene assigned. KEGG R07182.
- 2 H(+) + ascorbate + an oxidized electron acceptor <-> AH2 + Ascorbate radical in the intracellular. MNXR62255_i, no gene assigned.
- H(+) + NADH(2-) + an oxidized electron acceptor <-> AH2 + NAD(+) in the intracellular. NADH:acceptor oxidoreductase (EC 1.6.99.3, 1.6.99.5), encoded by MetaCyc_GI43_4273_MONOMER or MetaCyc_GI43_1936_MONOMER or MetaCyc_GI43_1937_MONOMER or MetaCyc_GI43_1940_MONOMER or MetaCyc_GI43_1941_MONOMER or MetaCyc_GI43_4442_MONOMER or MetaCyc_GI43_4551_MONOMER or MetaCyc_GI43_4553_MONOMER or MetaCyc_GI43_4555_MONOMER. KEGG R00281.
- 2 H2O + linoleate + an oxidized electron acceptor <-> AH2 + oleate + dioxygen in the intracellular. MNXR58323_i (EC 1.14.19.-, 1.14.19.6), encoded by MetaCyc_GI43_2997_MONOMER or MetaCyc_GI43_4390_MONOMER or MetaCyc_GI43_4802_MONOMER or MetaCyc_GI43_5504_MONOMER or MetaCyc_GI43_6214_MONOMER.
- 2 H2O + a palmitoleoyl-[acp] + an oxidized electron acceptor <-> AH2 + dioxygen + a palmitoyl-[acp] in the intracellular. MNXR63514_i (EC 1.14.99.-), no gene assigned.
- pyruvate + AH2 <-> (S)-lactate + an oxidized electron acceptor in the intracellular. MNXR62000_i, encoded by MetaCyc_GI43_6202_MONOMER.
- 2 H(+) + 2-iminoacetate + 5'-deoxyadenosine + L-methionine zwitterion + 4-methylphenol + an oxidized electron acceptor <-> S-adenosyl-L-methionine + AH2 + L-tyrosine zwitterion in the intracellular. MNXR57578_i (EC 4.1.99.19), no gene assigned.
- H2O + 3-demethylubiquinol-8 + an oxidized electron acceptor <-> 5-methoxy-2-methyl-3-octaprenylhydroquinone + AH2 + dioxygen in the intracellular. MNXR62055_i (EC 1.14.-.-), no gene assigned.
- H(+) + 5-methoxy-2-methyl-3-octaprenylhydroquinone + S-adenosyl-L-homocysteine <-> S-adenosyl-L-methionine + 6-methoxy-2-octaprenylhydroquinone in the intracellular. MNXR36762_i (EC 2.1.1.201), encoded by MetaCyc_GI43_5760_MONOMER.
- H2O + NADP(+) + 6-methoxy-2-octaprenylhydroquinone <-> H(+) + 2-methoxy-6-(all-trans-octaprenyl)phenol + dioxygen + NADPH in the intracellular. MNXR36761_i (EC 1.14.13.-), no gene assigned.
- 2 H(+) + 2-oxoglutarate + dioxygen <-> 3 CO(2) + H2O + ethene in the intracellular. 2-oxoglutarate:oxygen oxidoreductase (decarboxylating, ethylene-forming) (EC 1.13.12.19), no gene assigned. KEGG R09784.
- 2 CO(2) + methanethiol + ethene <-> 4-methylthio-2-oxobutanoate + hydroxyl in the intracellular. MNXR62620_i, no gene assigned.
- H(+) + Fe(2+) + hydrogen peroxide <-> Fe(3+) + H2O + hydroxyl in the intracellular. MNXR62621_i, no gene assigned.
- H(+) + 8-oxo-dGTP <-> dGTP(3-) + hydroxyl in the intracellular. MNXR62372_i, no gene assigned.
- H(+) + 8-oxo-GTP <-> GTP + hydroxyl in the intracellular. MNXR62371_i, no gene assigned.
- H2O + dGTP(3-) + an oxidized flavodoxin <-> a reduced flavodoxin + GTP in the intracellular. MNXR24366_i, no gene assigned.
- 7-oxoheptanoyl-[acyl-carrier-protein]: + an oxidized flavodoxin + H2O <-> a pimelyl-[acp] + a reduced flavodoxin + H(+) in the intracellular. RXN-13837, no gene assigned.
- acyl-[acyl-carrier protein] + 2 a reduced flavodoxin + 3 dioxygen <-> a pimelyl-[acp] + an n-alkanal + 2 an oxidized flavodoxin + 3 H2O + H(+) in the intracellular. RXN-13834, no gene assigned.
- H(+) + a pimelyl-[acp] + L-alanine zwitterion <-> 8-amino-7-oxononanoic acid zwitterion + CO(2) + holo-[acyl-carrier protein] in the intracellular. MNXR37414_i (EC 2.3.1.47), encoded by MetaCyc_GI43_6949_MONOMER.
- H2O + an oleoyl-[acp] <-> oleate + holo-[acyl-carrier protein] in the intracellular. MNXR36854_i (EC 3.1.2.14), encoded by MetaCyc_GI43_4354_MONOMER.
- H2O + a palmitoyl-[acp] <-> H(+) + palmitate + holo-[acyl-carrier protein] in the intracellular. MNXR37887_i (EC 3.1.2.14), encoded by MetaCyc_GI43_4354_MONOMER.
- H2O + a myristoyl-[acp] <-> myristate + holo-[acyl-carrier protein] in the intracellular. MNXR37325_i (EC 3.1.2.14), encoded by MetaCyc_GI43_4354_MONOMER.
- CO(2) + a 3-oxo-hexanoyl-[acp] + holo-[acyl-carrier protein] <-> a butyryl-[acp] + a malonyl-[acp] in the intracellular. MNXR37880_i (EC 2.3.1.41), encoded by MetaCyc_GI43_5_MONOMER or MetaCyc_GI43_137_MONOMER or MetaCyc_GI43_241_MONOMER or MetaCyc_GI43_6449_MONOMER.
- H(+) + NADH(2-) + a crotonyl-[acp] <-> a butyryl-[acp] + NAD(+) in the intracellular. MNXR23948_i (EC 1.3.1.9), no gene assigned.
- H(+) + a butyryl-[acp] + malonyl-CoA <-> CoA + CO(2) + a 3-oxo-hexanoyl-[acp] in the intracellular. MNXR63792_i (EC 2.3.1.41), encoded by MetaCyc_GI43_2988_MONOMER or MetaCyc_GI43_5_MONOMER or MetaCyc_GI43_137_MONOMER or MetaCyc_GI43_241_MONOMER or MetaCyc_GI43_6449_MONOMER.
- H(+) + NADPH + a 3-oxo-hexanoyl-[acp] <-> an (R)-3-hydroxyhexanoyl-[acp] + NADP(+) in the intracellular. MNXR23864_i (EC 1.1.1.100), encoded by MetaCyc_GI43_2989_MONOMER.
- H2O + a trans hex-2-enoyl-[acp] <-> an (R)-3-hydroxyhexanoyl-[acp] in the intracellular. MNXR23865_i (EC 4.2.1.59), no gene assigned.
- H(+) + plastoquinone-9 + NADPH <-> plastoquinol-9 + NADP(+) in the intracellular. MNXR62581_i (EC 1.6.5.2), encoded by MetaCyc_GI43_5215_MONOMER.
- 2 plastoquinol-9 + dioxygen <-> 2 plastoquinone-9 + 2 H2O + 4 hnu in the intracellular. MNXR26753_i (EC 1.10.3.9), encoded by MetaCyc_GI43_1938_MONOMER or MetaCyc_GI43_4556_MONOMER.
- plastoquinol-9 + 9,9',15-tri-cis-zeta-carotene <-> plastoquinone-9 + 15,9'-di-cis-phytofluene in the intracellular. MNXR22015_i (EC 1.3.5.5), encoded by MetaCyc_GI43_2227_MONOMER.
- plastoquinol-9 + 15,9'-di-cis-phytofluene <-> plastoquinone-9 + 15-cis-phytoene in the intracellular. MNXR22014_i (EC 1.3.5.5), encoded by MetaCyc_GI43_2227_MONOMER.
- 2 plastoquinol-9 + 9,9',15-tri-cis-zeta-carotene <-> 2 plastoquinone-9 + 15-cis-phytoene in the intracellular. MNXR21412_i (EC 1.3.5.5), encoded by MetaCyc_GI43_2227_MONOMER.
- 2 trans,trans,cis-Geranylgeranyl diphosphate <-> 2 diphosphate(3-) + 15-cis-phytoene in the intracellular. MNXR62927_i (EC 2.5.1.32), encoded by MetaCyc_GI43_2228_MONOMER or MetaCyc_GI43_3422_MONOMER or MetaCyc_GI43_3423_MONOMER.
- 2 H(+) + 2-Methyl-4-amino-5-hydroxymethylpyrimidine diphosphate + 2-(2-carboxy-4-methylthiazol-5-yl)ethyl phosphate <-> diphosphate(3-) + CO(2) + thiamine(1+) monophosphate(2-) in the intracellular. MNXR62640_i (EC 2.5.1.3), encoded by MetaCyc_GI43_14_MONOMER.
- H(+) + a decanoyl-[acp] + malonyl-CoA <-> CoA + CO(2) + a 3-oxo-dodecanoyl-[acp] in the intracellular. MNXR63795_i (EC 2.3.1.41), encoded by MetaCyc_GI43_2988_MONOMER or MetaCyc_GI43_5_MONOMER or MetaCyc_GI43_137_MONOMER or MetaCyc_GI43_241_MONOMER or MetaCyc_GI43_6449_MONOMER.
- H(+) + NADPH + a 3-oxo-dodecanoyl-[acp] <-> a (R)-3-hydroxydodecanoyl-[acp] + NADP(+) in the intracellular. MNXR23874_i (EC 1.1.1.100), no gene assigned.
- H2O + a trans dodec-2-enoyl-[acp] <-> a (R)-3-hydroxydodecanoyl-[acp] in the intracellular. MNXR23875_i (EC 4.2.1.59), no gene assigned.
- H(+) + a trans-2-enoyl-[acyl-carrier protein] + NADPH <-> NADP(+) + a 2,3,4-saturated fatty acyl-[acp] in the intracellular. MNXR20331_i (EC 1.3.1.10), no gene assigned.
- CO(2) + a 3-oxoacyl-[acp] + holo-[acyl-carrier protein] <-> a 2,3,4-saturated fatty acyl-[acp] + a malonyl-[acp] in the intracellular. MNXR36837_i (EC 2.3.1.41), encoded by MetaCyc_GI43_5694_MONOMER or MetaCyc_GI43_5_MONOMER or MetaCyc_GI43_137_MONOMER or MetaCyc_GI43_241_MONOMER or MetaCyc_GI43_6449_MONOMER.
- H(+) + NADH(2-) + a trans-2-enoyl-[acyl-carrier protein] <-> a 2,3,4-saturated fatty acyl-[acp] + NAD(+) in the intracellular. MNXR20330_i (EC 1.3.1.9), no gene assigned.
- H2O + fatty aldehyde + NAD(+) <-> 2 H(+) + NADH(2-) + a 2,3,4-saturated fatty acid in the intracellular. MNXR64144_i (EC 1.2.1.-), no gene assigned.
- diphosphate(3-) + AMP + a 2,3,4-saturated fatty acyl CoA <-> CoA + ATP + a 2,3,4-saturated fatty acid in the intracellular. MNXR61858_i (EC 6.2.1.3), encoded by MetaCyc_GI43_3060_MONOMER.
- H2O + a 2,3,4-saturated fatty acyl CoA <-> H(+) + CoA + a 2,3,4-saturated fatty acid in the intracellular. MNXR64197_i (EC 3.1.2.2), encoded by MetaCyc_GI43_211_MONOMER.
- CoA + 3-methyl-2-oxobutanoate + NAD(+) <-> NADH(2-) + CO(2) + isobutyryl-CoA in the intracellular. 3-methyl-2-oxobutanoate:NAD+ oxidoreductase (CoA-mehtylpropanoylating) (EC 1.2.1.25), no gene assigned. KEGG R01210.
- a 3-oxo-cis-Δ9-hexadecenoyl-[acp] + CO(2) + holo-[acyl-carrier protein] <-> a cis-Δ7-tetradecenoyl-[acp] + a malonyl-[acp] in the intracellular. MNXR37316_i (EC 2.3.1.41), encoded by MetaCyc_GI43_5_MONOMER or MetaCyc_GI43_137_MONOMER or MetaCyc_GI43_241_MONOMER or MetaCyc_GI43_6449_MONOMER.
- H(+) + a trans-Δ3-cis-Δ7-tetradecenoyl-[acp] + NADPH <-> a cis-Δ7-tetradecenoyl-[acp] + NADP(+) in the intracellular. MNXR20967_i (EC 1.3.1.10), no gene assigned.
- H2O + aldehyde + NADP(+) <-> 2 H(+) + NADPH + fatty acid anion in the intracellular. aldehyde:NADP+ oxidoreductase (EC 1.2.1.4, 1.2.1.5), encoded by MetaCyc_GI43_2712_MONOMER or MetaCyc_GI43_4056_MONOMER or MetaCyc_GI43_4591_MONOMER or MetaCyc_GI43_4982_MONOMER or MetaCyc_GI43_5273_MONOMER or MetaCyc_GI43_5333_MONOMER or MetaCyc_GI43_5858_MONOMER. KEGG R00634.
- H2O + acyl-[acyl-carrier protein] <-> fatty acid anion + holo-[acyl-carrier protein] in the intracellular. MNXR63417_i (EC 3.1.2.14), encoded by MetaCyc_GI43_4354_MONOMER.
- 3 H(+) + 2 reduced ferredoxin + fatty acid anion <-> 2 oxidized ferredoxin + H2O + aldehyde in the intracellular. aldehyde:ferredoxin oxidoreductase (EC 1.2.7.5), encoded by MetaCyc_GI43_5287_MONOMER. KEGG R07158.
- H2O + dioxygen + an alkylamine <-> H(+) + NH4(+) + hydrogen peroxide + aldehyde in the intracellular. RCH2NH2:oxygen oxidoreductase(deaminating)(flavin-containing) (EC 1.4.3.10, 1.4.3.12, 1.4.3.21, 1.4.3.22, 1.4.3.4, 1.4.3.5, 1.4.3.8), encoded by MetaCyc_GI43_818_MONOMER or MetaCyc_GI43_2178_MONOMER or MetaCyc_GI43_5834_MONOMER. KEGG R01853, R06133.
- H(+) + aldehyde + NADPH <-> NADP(+) + a primary alcohol in the intracellular. primary_alcohol:NADP+ oxidoreductase (EC 1.1.1.2, 1.1.1.71), encoded by MetaCyc_GI43_6122_MONOMER. KEGG R00625, R07328.
- H(+) + adenosine 3',5'-bisphosphate + alkyl sulfate <-> 3'-phosphoadenosine-5'-phosphosulfate + a primary alcohol in the intracellular. 3'-phosphoadenylyl-sulfate:alcohol sulfotransferase (EC 2.8.2.2), encoded by Hoch_5094. KEGG R00629.
- thioredoxin + alkyl hydroperoxide <-> thioredoxin disulfide + H2O + a primary alcohol in the intracellular. MNXR63926_i (EC 1.11.1.15), encoded by MetaCyc_GI43_5424_MONOMER.
- H(+) + fatty acid anion + a primary alcohol <-> carboxylic ester + H2O in the intracellular. Carboxylic-ester hydrolase (EC 3.1.1.1), encoded by MetaCyc_GI43_1885_MONOMER or MetaCyc_GI43_5212_MONOMER or MetaCyc_GI43_6248_MONOMER or MetaCyc_GI43_4814_MONOMER. KEGG R00630.
- H2O + an oxidized flavoprotein + a primary alcohol <-> a reduced flavoprotein + A + dioxygen in the intracellular. alkane,reduced-flavoprotein:oxygen oxidoreductase (RH-hydroxylating) (EC 1.14.14.1), encoded by MetaCyc_GI43_67_MONOMER or MetaCyc_GI43_816_MONOMER or MetaCyc_GI43_824_MONOMER or MetaCyc_GI43_825_MONOMER or MetaCyc_GI43_826_MONOMER or MetaCyc_GI43_1315_MONOMER or MetaCyc_GI43_2148_MONOMER or MetaCyc_GI43_2530_MONOMER or MetaCyc_GI43_2984_MONOMER or MetaCyc_GI43_2985_MONOMER or MetaCyc_GI43_2991_MONOMER or MetaCyc_GI43_3030_MONOMER or MetaCyc_GI43_4382_MONOMER or MetaCyc_GI43_4778_MONOMER or MetaCyc_GI43_5531_MONOMER or MetaCyc_GI43_5575_MONOMER or MetaCyc_GI43_6059_MONOMER. KEGG R04122.
- an N-acetyl-β-D-hexosaminide + H2O <-> an N-acetyl-β-D-hexosamine + A in the intracellular. MNXR61712_i (EC 3.2.1.52), encoded by MetaCyc_GI43_1487_MONOMER.
- H(+) + N(omega)-hydroxyarginine + CO(2) + succinate(2-) <-> 2-oxoglutarate + dioxygen + L-argininium(1+) in the intracellular. MNXR9564_i (EC 1.14.11.34), no gene assigned.
- CO(2) + succinate(2-) + 2-hydroxyphytanoyl-CoA(4-) <-> 2-oxoglutarate + dioxygen + phytanoyl-CoA(4-) in the intracellular. phytanoyl-CoA, 2-oxoglutarate:oxygen oxidoreductase (2-hydroxylating) (EC 1.14.11.18), encoded by MetaCyc_GI43_926_MONOMER or MetaCyc_GI43_1384_MONOMER or MetaCyc_GI43_2829_MONOMER or MetaCyc_GI43_4086_MONOMER or MetaCyc_GI43_4609_MONOMER or MetaCyc_GI43_4874_MONOMER or MetaCyc_GI43_5470_MONOMER or MetaCyc_GI43_5773_MONOMER or MetaCyc_GI43_6576_MONOMER. KEGG R05722.
- CO(2) + succinate(2-) + a 2-hydroxy-3-methyl-branched 2,3,4-saturated fatty acyl-CoA <-> 2-oxoglutarate + dioxygen + a 3-methyl-branched 2,3,4-saturated fatty acyl-CoA in the intracellular. MNXR64142_i (EC 1.14.11.-), encoded by MetaCyc_GI43_926_MONOMER or MetaCyc_GI43_1384_MONOMER or MetaCyc_GI43_2829_MONOMER or MetaCyc_GI43_4086_MONOMER or MetaCyc_GI43_4609_MONOMER or MetaCyc_GI43_4874_MONOMER or MetaCyc_GI43_5470_MONOMER or MetaCyc_GI43_5773_MONOMER or MetaCyc_GI43_6576_MONOMER.
- diphosphate(3-) + AMP + a 3-methyl-branched 2,3,4-saturated fatty acyl-CoA <-> CoA + ATP + a 3-methyl-branched 2,3,4-saturated fatty acid in the intracellular. MNXR64141_i (EC 6.2.1.-), no gene assigned.
- CO(2) + succinate(2-) + peptide-3-hydroxy-L-aspartate <-> a [protein]-L-aspartate + 2-oxoglutarate + dioxygen in the intracellular. MNXR62060_i (EC 1.14.11.16), encoded by MetaCyc_GI43_2439_MONOMER.
- 2-oxoglutarate + L-lysinium(1+) <-> allysine zwitterion + L-glutamate in the intracellular. L-Lysine:2-oxoglutarate 6-aminotransferase (EC 2.6.1.36), encoded by MetaCyc_GI43_405_MONOMER. KEGG R00457.
- L-glutamate + N-acetylglutaminylglutamine amide <-> L-glutamine zwitterion + N-acetylglutaminylglutamine in the intracellular. MNXR63001_i, encoded by MetaCyc_GI43_3600_MONOMER.
- H(+) + CoA + H2O + N-acetylglutaminylglutamine <-> acetyl-CoA(4-) + 2 L-glutamine zwitterion in the intracellular. MNXR63000_i, no gene assigned.
- CoA + a [methyl-Co(III) corrinoid Fe-S protein] + carbon monoxide <-> acetyl-CoA(4-) + a [Co(I) corrinoid Fe-S protein] in the intracellular. MNXR61853_i (EC 2.3.1.169), no gene assigned.
- 5-methyltetrahydrofolate(2-) + a [Co(I) corrinoid Fe-S protein] <-> (6S)-5,6,7,8-tetrahydrofolate + a [methyl-Co(III) corrinoid Fe-S protein] in the intracellular. MNXR20546_i (EC 2.1.1.258), no gene assigned.
- a [glycine-cleavage complex H protein] N6-aminomethyldihydrolipoyl-L-lysine + (6S)-5,6,7,8-tetrahydrofolate <-> a [glycine-cleavage complex H protein] N6-dihydrolipoyl-L-lysine + NH4(+) + (6R)-5,10-methylenetetrahydrofolate in the intracellular. MNXR20390_i (EC 2.1.2.10), no gene assigned.
- H(+) + NADH(2-) + a [glycine-cleavage complex H protein] N6-lipoyl-L-lysine <-> a [glycine-cleavage complex H protein] N6-dihydrolipoyl-L-lysine + NAD(+) in the intracellular. MNXR23378_i (EC 1.8.1.4), encoded by MetaCyc_GI43_3252_MONOMER or MetaCyc_GI43_3725_MONOMER or MetaCyc_GI43_5036_MONOMER.
- 3 H(+) + 2 NADH(2-) + L-histidine zwitterion <-> L-histidinol(1+) + H2O + 2 NAD(+) in the intracellular. L-Histidinol:NAD+ oxidoreductase (EC 1.1.1.23), encoded by MetaCyc_GI43_4306_MONOMER. KEGG R01158.
- H(+) + NADH(2-) + 3-[(3aS,4S,5R,7aS)-5-hydroxy-7a-methyl-1-oxo-octahydro-1H-inden-4-yl]-3-oxopropanoyl-CoA <-> NAD(+) + 3-[(3aS,4S,5R,7aS)-5-hydroxy-7a-methyl-1-oxo-octahydro-1H-inden-4-yl]-3-hydroxypropanoyl-CoA in the intracellular. MNXR22345_i (EC 1.1.1.35), no gene assigned.
- H2O + (2E)-3-[(3aS,4S,5R,7aS)-5-hydroxy-7a-methyl-1-oxo-octahydro-1H-inden-4-yl]prop-2-enoyl-CoA <-> 3-[(3aS,4S,5R,7aS)-5-hydroxy-7a-methyl-1-oxo-octahydro-1H-inden-4-yl]-3-hydroxypropanoyl-CoA in the intracellular. MNXR22344_i (EC 4.2.1.-), no gene assigned.
- H(+) + NADH(2-) + D-mannopyranose <-> D-mannitol + NAD(+) in the intracellular. mannitol:NAD+ 1-oxidoreductase (EC 1.1.1.255), encoded by MetaCyc_GI43_4578_MONOMER. KEGG R07135.
- H(+) + NADH(2-) + keto-D-fructose <-> D-mannitol + NAD(+) in the intracellular. MNXR20535_i (EC 1.1.1.67), encoded by MetaCyc_GI43_4578_MONOMER.
- H2O + octanal + NAD(+) <-> 2 H(+) + NADH(2-) + octanoate in the intracellular. MNXR20704_i (EC 1.2.1.3), encoded by MetaCyc_GI43_2712_MONOMER or MetaCyc_GI43_4056_MONOMER or MetaCyc_GI43_4591_MONOMER or MetaCyc_GI43_4982_MONOMER or MetaCyc_GI43_5273_MONOMER or MetaCyc_GI43_5333_MONOMER or MetaCyc_GI43_5858_MONOMER.
- H(+) + NADH(2-) + L-glutamine residue <-> an ubiquinol + NAD(+) in the intracellular. MNXR63912_i (EC 1.6.5.3, 1.6.5.9), encoded by MetaCyc_GI43_1938_MONOMER or MetaCyc_GI43_4273_MONOMER or MetaCyc_GI43_4556_MONOMER.
- succinate(2-) + L-glutamine residue <-> an ubiquinol + fumarate(2-) in the intracellular. MNXR64189_i (EC 1.3.5.1), encoded by MetaCyc_GI43_5924_MONOMER.
- nitrite + H2O + L-glutamine residue <-> an ubiquinol + nitrate in the intracellular. MNXR63940_i (EC 1.7.99.4), encoded by MetaCyc_GI43_5377_MONOMER.